Methionine Metabolism in Gloeobacter kilaueensis JS1
Subsystem of EMBL GEMs Gloeobacter kilaueensis JS1, a genome-scale metabolic model of Gloeobacter kilaueensis JS1. It holds 9 reactions and 6 genes.
The model file names no subsystems; reactions are grouped by the subsystem or pathway that their identifiers have in BiGG, VMH, KEGG or MetaCyc, so a group may be only a fragment of its pathway.

1. Adenosylhomocysteinase (AHCi), EC 3.3.1.1
   S-Adenosyl-L-homocysteine + H2O <-> Adenosine + L-Homocysteine  (cytosol)
   Genes: WP_023175123.1

2. Cystathionine beta synthase (CYSTS), EC 4.2.1.22
   L-Homocysteine + L-Serine -> L-Cystathionine + H2O  (cytosol)
   Genes: WP_023174506.1

3. Cystathionine g lyase (CYSTGL), EC 4.4.1.1
   L-Cystathionine + H2O -> 2-Oxobutanoate + L-Cysteine + Ammonium  (cytosol)
   Genes: WP_023174507.1

4. Methionine synthase (METS), EC 2.1.1.13
   5-Methyltetrahydrofolate + L-Homocysteine -> H+ + L-Methionine + 5,6,7,8-Tetrahydrofolate  (cytosol)
   Genes: WP_023172302.1

5. Methionine adenosyltransferase (METAT), EC 2.5.1.6
   ATP + H2O + L-Methionine -> S-Adenosyl-L-methionine + Phosphate + Diphosphate  (cytosol)
   Genes: WP_023174348.1

6. Methionine oxidation (spontaneous) (METOX1s)
   Hydrogen peroxide + L-Methionine -> H2O + L-Methionine Sulfoxide  (cytosol)
   Genes: none (spontaneous)

7. L-methionine-S-oxide reductase (METSOXR1), EC 1.8.4.14
   L-Methionine Sulfoxide + Reduced thioredoxin -> H2O + L-Methionine + Oxidized thioredoxin  (cytosol)
   Genes: WP_023172489.1

8. Methionine oxidation 2 (spontaneous) (METOX2s)
   Hydrogen peroxide + L-Methionine -> H2O + L-methionine-R-sulfoxide  (cytosol)
   Genes: none (spontaneous)

9. L-methionine-R-sulfoxide reductase (METSOXR2), EC 1.8.4.14
   L-methionine-R-sulfoxide + Reduced thioredoxin -> H2O + L-Methionine + Oxidized thioredoxin  (cytosol)
   Genes: WP_023172489.1